A KEGG organism pathway
Organism: Roseateles sp. DAIF2 (Prokaryotes > Bacteria > Betaproteobacteria > Roseateles)
Projected from a reference pathway through KEGG orthologs, so not all of it need apply to this organism.

Interactions and regulation (reference wiring, genes placed by orthology):
  Sulfate/Thiosulfate is linked to the complex of G8A07_27275 [cysA] + cysW + cysT + G8A07_27290 [cysP] (relation type not given).
  Orthophosphate is linked to the complex of pstB + pstA + pstC + pstS (relation type not given).
  Nitrate/Nitrite/Cyanate is linked to the complex of G8A07_24255 [nrtC] + ntrB + G8A07_24265 [nrtA] (relation type not given).
  Taurine is linked to the complex of G8A07_13860 [tauC] + G8A07_13855 [tauA] (relation type not given).
  Alkanesulfonate is linked to the complex of G8A07_04195 [ssuB] group (G8A07_04195 [ssuB], G8A07_09805 [ssuB], G8A07_13865 [ssuB], G8A07_22960 [ssuB], G8A07_27300 [ssuB], G8A07_27400 [ssuB]) + ssuC group (ssuC, G8A07_04200 [ssuC], G8A07_09800 [ssuC], G8A07_22950 [ssuC], G8A07_22955 [ssuC], G8A07_27305 [ssuC]) + G8A07_04190 [ssuA] group (G8A07_04190 [ssuA], G8A07_09810 [ssuA], G8A07_22980 [ssuA], G8A07_27310 [ssuA], G8A07_27420 [ssuA]) (relation type not given).
  L-Glutamate/L-Aspartate is linked to the complex of G8A07_22165 [gltL] + G8A07_22175 [gltJ] + G8A07_22170 [gltK] + G8A07_10075 [gltI]/G8A07_19035 [gltI]/G8A07_22180 [gltI] (relation type not given).
  Sodium cation is linked to the complex of G8A07_00610 [natA] + G8A07_00605 [natB] (relation type not given).
  Fe3+ is linked to the complex of G8A07_01680 [afuC] group (G8A07_01680 [afuC], G8A07_18065 [afuC], G8A07_20415 [afuC], G8A07_26195 [afuC]) + G8A07_01675 [afuB] group (G8A07_01675 [afuB], G8A07_18070 [afuB], G8A07_20410 [afuB], G8A07_26190 [afuB]) + G8A07_01670 [afuA] group (G8A07_01670 [afuA], G8A07_18060 [afuA], G8A07_19245 [afuA], G8A07_26185 [afuA]) (relation type not given).
  Molybdate is linked to the complex of G8A07_18900 [modC] + modB + modA (relation type not given).
  L-Cystine is linked to the complex of G8A07_21125 [tcyB] + G8A07_21130 [tcyA] (relation type not given).
  Lipoprotein is linked to the complex of G8A07_08775 [lolD]/G8A07_13630 [lolD] + G8A07_08770 [lolC_E_F] (relation type not given).
  L-Arginine/L-Ornithine is linked to the complex of G8A07_12380 [aotP] + G8A07_12395 [aotQ] + G8A07_12390 [aotM] + G8A07_12400 [aotJ] (relation type not given).
  Lipopolysaccharide is linked to the complex of lptB + lptG + lptF (relation type not given).
  Maltose/Maltodextrin is linked to ugpC/G8A07_06465 [malK] (relation type not given).
  Betaine/Choline/L-Proline is linked to the complex of proV + proW + proX (relation type not given).
  Betaine/Choline/L-Proline is linked to G8A07_04560 [opuC] (relation type not given).
  Galactose oligosaccharide/Cyclomaltodextrin/Maltodextrin is linked to ugpC/G8A07_06465 [malK] (relation type not given).
  L-Valine/L-Leucine/L-Isoleucine is linked to the complex of G8A07_00960 [livF] group (G8A07_00960 [livF], G8A07_04540 [livF], G8A07_06965 [livF], G8A07_08085 [livF], G8A07_08840 [livF], G8A07_10105 [livF], G8A07_11205 [livF], G8A07_17940 [livF], G8A07_21610 [livF], G8A07_23220 [livF]) + G8A07_04535 [livG] group (G8A07_04535 [livG], G8A07_00965 [livG], G8A07_08080 [livG], G8A07_08835 [livG], G8A07_10100 [livG], G8A07_11200 [livG], G8A07_17945 [livG], G8A07_21630 [livG], G8A07_23225 [livG]) + G8A07_00945 [livM] group (G8A07_00945 [livM], G8A07_08075 [livM], G8A07_08830 [livM], G8A07_10095 [livM], G8A07_11195 [livM], G8A07_17950 [livM], G8A07_21620 [livM], G8A07_23210 [livM], G8A07_25000 [livM]) + G8A07_00950 [livH] group (G8A07_00950 [livH], G8A07_04530 [livH], G8A07_08070 [livH], G8A07_08825 [livH], G8A07_10090 [livH], G8A07_11190 [livH], G8A07_17955 [livH], G8A07_21625 [livH], G8A07_23215 [livH]) + G8A07_00955 [livK] group (G8A07_00955 [livK], G8A07_08065 [livK], G8A07_08850 [livK], G8A07_10110 [livK], G8A07_11560 [livK], G8A07_14385 [livK], G8A07_16080 [livK], G8A07_17960 [livK], G8A07_18645 [livK], G8A07_21615 [livK], G8A07_23230 [livK]) (relation type not given).
  Melibiose/Raffinose/Isomaltotriose is linked to ugpC (relation type not given).
  Mannitol/D-Sorbitol is linked to ugpC/G8A07_06465 [malK] (relation type not given).
  D-Methionine is linked to the complex of G8A07_25570 [metN]/G8A07_27330 [metN] + G8A07_25565 [metI]/G8A07_27325 [metI] + G8A07_25560 [metQ]/G8A07_27295 [metQ]/G8A07_27320 [metQ] (relation type not given).
  Urea is linked to the complex of urtE + urtD + urtC + urtB + urtA (relation type not given).
  Sucrose/Maltose/alpha,alpha-Trehalose is linked to ugpC (relation type not given).
  alpha,alpha-Trehalose/Maltose is linked to G8A07_06465 [malK] (relation type not given).
  Glutathione is linked to the complex of G8A07_05490 [gsiA] + gsiD + gsiC + gsiB (relation type not given).
  Cellobiose is linked to ugpC (relation type not given).
  alpha-1,5-L-Arabinobiose/alpha-1,5-L-Arabinotriose/alpha-1,5-L-Arabinotetraose is linked to ugpC (relation type not given).
  Chitobiose is linked to ugpC (relation type not given).
  Phospholipid is linked to the complex of G8A07_06125 [mlaF]/G8A07_14995 [mlaF] + mlaE/G8A07_14990 [mlaE] + G8A07_06145 [mlaC] + mlaD/G8A07_15000 [mlaD]/G8A07_26820 [mlaD] + G8A07_06150 [mlaB] (relation type not given).
  D-Glucose/D-Mannose is linked to the complex of ugpC + G8A07_24450 [gtsC] + G8A07_24455 [gtsB] + G8A07_24460 [gtsA]/G8A07_27620 [gtsA] (relation type not given).
  Adenosine/Inosine/Uridine is linked to the complex of G8A07_07555 [bmpA] group (G8A07_07555 [bmpA], G8A07_08950 [bmpA], G8A07_16915 [bmpA], G8A07_25685 [bmpA]) + G8A07_07550 [nupC]/G8A07_16900 [nupC]/G8A07_25670 [nupC] + G8A07_07540 [nupA]/G8A07_16910 [nupA]/G8A07_25680 [nupA] + G8A07_07545 [nupB]/G8A07_16905 [nupB]/G8A07_25675 [nupB] (relation type not given).
  sn-Glycerol 3-phosphate is linked to the complex of G8A07_20835 [ugpC] + ugpE + ugpA + ugpB (relation type not given).
  Glycerol is linked to the complex of G8A07_02345 [glpS] + G8A07_02360 [glpQ] + G8A07_02355 [glpP] + G8A07_02370 [glpV] + G8A07_02350 [glpT] (relation type not given).

Genes:
  G8A07_27290: sulfate ABC transporter substrate-binding protein [K02048]
  G8A07_27430: sulfate ABC transporter substrate-binding protein [K23163]
  cysT (G8A07_27285): sulfate ABC transporter permease subunit CysT [K02046]
  cysW (G8A07_27280): sulfate ABC transporter permease subunit CysW [K02047]
  G8A07_27275: sulfate ABC transporter ATP-binding protein [K02045; EC 7.3.2.3]
  G8A07_24265: ABC transporter substrate-binding protein [K15576]
  ntrB (G8A07_24260): nitrate ABC transporter permease [K15577]
  G8A07_24255: ABC transporter ATP-binding protein [K15578; EC 7.3.2.4]
  G8A07_13855: ABC transporter substrate-binding protein [K15551]
  G8A07_13860: ABC transporter permease subunit [K15552]
  G8A07_04190: ABC transporter substrate-binding protein [K15553]
  G8A07_09810: ABC transporter substrate-binding protein [K15553]
  G8A07_22980: ABC transporter substrate-binding protein [K15553]
  G8A07_27310: aliphatic sulfonate ABC transporter substrate-binding protein [K15553]
  G8A07_27420: sulfonate ABC transporter substrate-binding protein [K15553]
  G8A07_04200: ABC transporter permease [K15554]
  G8A07_09800: ABC transporter permease [K15554]
  G8A07_22950: ABC transporter permease [K15554]
  G8A07_22955: ABC transporter permease [K15554]
  G8A07_27305: ABC transporter permease [K15554]
  ssuC (G8A07_27405): aliphatic sulfonate ABC transporter permease SsuC [K15554]
  G8A07_04195: ABC transporter ATP-binding protein [K15555; EC 7.6.2.14]
  G8A07_09805: ABC transporter ATP-binding protein [K15555; EC 7.6.2.14]
  G8A07_13865: ABC transporter ATP-binding protein [K15555; EC 7.6.2.14]
  G8A07_22960: ABC transporter ATP-binding protein [K15555; EC 7.6.2.14]
  G8A07_27300: ABC transporter ATP-binding protein [K15555; EC 7.6.2.14]
  G8A07_27400: ATP-binding cassette domain-containing protein [K15555; EC 7.6.2.14]
  modA (G8A07_18910): molybdate ABC transporter substrate-binding protein [K02020]
  modB (G8A07_18905): molybdate ABC transporter permease subunit [K02018]
  G8A07_18900: ATP-binding cassette domain-containing protein [K02017; EC 7.3.2.5]
  G8A07_01670: extracellular solute-binding protein [K02012]
  G8A07_18060: putative 2-aminoethylphosphonate ABC transporter substrate-binding protein [K02012]
  G8A07_19245: Fe(3+) ABC transporter substrate-binding protein [K02012]
  G8A07_26185: ABC transporter substrate-binding protein [K02012]
  G8A07_01675: iron ABC transporter permease [K02011]
  G8A07_18070: putative 2-aminoethylphosphonate ABC transporter permease subunit [K02011]
  G8A07_20410: iron ABC transporter permease [K02011]
  G8A07_26190: iron ABC transporter permease [K02011]
  G8A07_01680: ABC transporter ATP-binding protein [K02010; EC 7.2.2.7]
  G8A07_18065: putative 2-aminoethylphosphonate ABC transporter ATP-binding protein [K02010; EC 7.2.2.7]
  G8A07_20415: ABC transporter ATP-binding protein [K02010; EC 7.2.2.7]
  G8A07_26195: ABC transporter ATP-binding protein [K02010; EC 7.2.2.7]
  proX (G8A07_18410): glycine betaine/L-proline ABC transporter substrate-binding protein ProX [K02002]
  proW (G8A07_18415): glycine betaine/L-proline ABC transporter permease ProW [K02001]
  proV (G8A07_18420): glycine betaine/L-proline ABC transporter ATP-binding protein ProV [K02000; EC 7.6.2.9]
  G8A07_04560: ABC transporter permease subunit [K05845]
  G8A07_06465: ABC transporter ATP-binding protein [K10111; EC 7.5.2.-]
  ugpC (G8A07_24445): sn-glycerol-3-phosphate ABC transporter ATP-binding protein UgpC [K10112; EC 7.5.2.-]
  G8A07_06145: ABC transporter substrate-binding protein [K07323]
  mlaD (G8A07_06135): outer membrane lipid asymmetry maintenance protein MlaD [K02067]
  G8A07_15000: MCE family protein [K02067]
  G8A07_26820: mammalian cell entry protein [K02067]
  mlaE (G8A07_06130): lipid asymmetry maintenance ABC transporter permease subunit MlaE [K02066]
  G8A07_14990: ABC transporter permease [K02066]
  G8A07_06150: STAS domain-containing protein [K07122]
  G8A07_06125: ABC transporter ATP-binding protein [K02065]
  G8A07_14995: ATP-binding cassette domain-containing protein [K02065]
  G8A07_07555: BMP family ABC transporter substrate-binding protein [K07335]
  G8A07_08950: BMP family ABC transporter substrate-binding protein [K07335]
  G8A07_16915: BMP family ABC transporter substrate-binding protein [K07335]
  G8A07_25685: BMP family ABC transporter substrate-binding protein [K07335]
  G8A07_07545: ABC transporter permease [K23535]
  G8A07_16905: ABC transporter permease [K23535]
  G8A07_25675: ABC transporter permease [K23535]
  G8A07_07550: ABC transporter permease [K23536]
  G8A07_16900: ABC transporter permease [K23536]
  G8A07_25670: ABC transporter permease [K23536]
  G8A07_07540: ABC transporter ATP-binding protein [K23537]
  G8A07_16910: ABC transporter ATP-binding protein [K23537]
  G8A07_25680: ABC transporter ATP-binding protein [K23537]
  G8A07_24460: carbohydrate ABC transporter substrate-binding protein [K17315]
  G8A07_27620: carbohydrate ABC transporter substrate-binding protein [K17315]
  G8A07_24455: sugar ABC transporter permease [K17316]
  G8A07_24450: carbohydrate ABC transporter permease [K17317]
  G8A07_02370: carbohydrate ABC transporter substrate-binding protein [K17321]
  G8A07_02355: sugar ABC transporter permease [K17322]
  G8A07_02360: carbohydrate ABC transporter permease [K17323]
  G8A07_02345: ABC transporter ATP-binding protein [K17324]
  G8A07_02350: ABC transporter ATP-binding protein [K17325]
  ugpB (G8A07_20820): sn-glycerol-3-phosphate ABC transporter substrate-binding protein UgpB [K05813]
  ugpA (G8A07_20825): sn-glycerol-3-phosphate ABC transporter permease UgpA [K05814]
  ugpE (G8A07_20830): sn-glycerol-3-phosphate ABC transporter permease UgpE [K05815]
  G8A07_20835: sn-glycerol-3-phosphate import ATP-binding protein UgpC [K05816; EC 7.6.2.10]
  pstS (G8A07_17010): phosphate ABC transporter substrate-binding protein PstS [K02040]
  pstC (G8A07_17005): phosphate ABC transporter permease PstC [K02037]
  pstA (G8A07_17000): phosphate ABC transporter permease PstA [K02038]
  pstB (G8A07_16995): phosphate ABC transporter ATP-binding protein PstB [K02036; EC 7.3.2.1]
  G8A07_10075: amino acid ABC transporter substrate-binding protein [K10001]
  G8A07_19035: amino acid ABC transporter substrate-binding protein [K10001]
  G8A07_22180: amino acid ABC transporter substrate-binding protein [K10001]
  G8A07_22170: amino acid ABC transporter permease [K10002]
  G8A07_22175: amino acid ABC transporter permease [K10003]
  G8A07_22165: amino acid ABC transporter ATP-binding protein [K10004; EC 7.4.2.1]
  G8A07_21130: transporter substrate-binding domain-containing protein [K02424]
  G8A07_21125: amino acid ABC transporter permease [K10009]
  G8A07_12400: ABC transporter substrate-binding protein [K10022]
  G8A07_12390: ABC transporter permease [K10023]
  G8A07_12395: ABC transporter permease [K10024]
  G8A07_12380: ATP-binding cassette domain-containing protein [K10025; EC 7.4.2.1]
  G8A07_00955: ABC transporter substrate-binding protein [K01999]
  G8A07_08065: branched-chain amino acid ABC transporter substrate-binding protein [K01999]
  G8A07_08850: ABC transporter substrate-binding protein [K01999]
  G8A07_10110: branched-chain amino acid ABC transporter substrate-binding protein [K01999]
  G8A07_11560: branched-chain amino acid ABC transporter substrate-binding protein [K01999]
  G8A07_14385: ABC transporter substrate-binding protein [K01999]
  G8A07_16080: branched-chain amino acid ABC transporter substrate-binding protein [K01999]
  G8A07_17960: ABC transporter substrate-binding protein [K01999]
  G8A07_18645: ABC transporter substrate-binding protein [K01999]
  G8A07_21615: ABC transporter substrate-binding protein [K01999]
  G8A07_23230: ABC transporter substrate-binding protein [K01999]
  G8A07_00950: branched-chain amino acid ABC transporter permease [K01997]
  G8A07_04530: branched-chain amino acid ABC transporter permease [K01997]
  G8A07_08070: branched-chain amino acid ABC transporter permease [K01997]
  G8A07_08825: branched-chain amino acid ABC transporter permease [K01997]
  G8A07_10090: branched-chain amino acid ABC transporter permease [K01997]
  G8A07_11190: branched-chain amino acid ABC transporter permease [K01997]
  G8A07_17955: branched-chain amino acid ABC transporter permease [K01997]
  G8A07_21625: branched-chain amino acid ABC transporter permease [K01997]
  G8A07_23215: branched-chain amino acid ABC transporter permease [K01997]
  G8A07_00945: branched-chain amino acid ABC transporter permease [K01998]
  G8A07_04535: branched-chain amino acid ABC transporter ATP-binding protein/permease [K01995]
  G8A07_08075: branched-chain amino acid ABC transporter permease [K01998]
  G8A07_08830: branched-chain amino acid ABC transporter permease [K01998]
  G8A07_10095: ABC transporter ATP-binding protein [K01998]
  G8A07_11195: ABC transporter ATP-binding protein [K01998]
  G8A07_17950: branched-chain amino acid ABC transporter permease [K01998]
  G8A07_21620: branched-chain amino acid ABC transporter permease [K01998]
  G8A07_23210: branched-chain amino acid ABC transporter permease [K01998]
  G8A07_25000: ABC transporter ATP-binding protein [K01998]
  G8A07_00965: ABC transporter ATP-binding protein [K01995]
  G8A07_08080: ABC transporter ATP-binding protein [K01995]
  G8A07_08835: ABC transporter ATP-binding protein [K01995]
  G8A07_10100: ABC transporter ATP-binding protein [K01995]
  G8A07_11200: ABC transporter ATP-binding protein [K01995]
  G8A07_17945: ABC transporter ATP-binding protein [K01995]
  G8A07_21630: ABC transporter ATP-binding protein [K01995]
  G8A07_23225: ABC transporter ATP-binding protein [K01995]
  G8A07_00960: ABC transporter ATP-binding protein [K01996]
  G8A07_04540: ABC transporter ATP-binding protein [K01996]
  G8A07_06965: hypothetical protein [K01996]
  G8A07_08085: ABC transporter ATP-binding protein [K01996]
  G8A07_08840: ABC transporter ATP-binding protein [K01996]
  G8A07_10105: ABC transporter ATP-binding protein [K01996]
  G8A07_11205: ABC transporter ATP-binding protein [K01996]
  G8A07_17940: ABC transporter ATP-binding protein [K01996]
  G8A07_21610: ABC transporter ATP-binding protein [K01996]
  G8A07_23220: ABC transporter ATP-binding protein [K01996]
  G8A07_25560: ABC transporter substrate-binding protein [K02073]
  G8A07_27295: MetQ/NlpA family ABC transporter substrate-binding protein [K02073]
  G8A07_27320: metal ABC transporter substrate-binding protein [K02073]
  G8A07_25565: ABC transporter permease [K02072]
  G8A07_27325: ABC transporter permease [K02072]
  G8A07_25570: methionine ABC transporter ATP-binding protein [K02071]
  G8A07_27330: ATP-binding cassette domain-containing protein [K02071]
  urtA (G8A07_21290): urea ABC transporter substrate-binding protein [K11959]
  urtB (G8A07_21285): urea ABC transporter permease subunit UrtB [K11960]
  urtC (G8A07_21280): urea ABC transporter permease subunit UrtC [K11961]
  urtD (G8A07_21275): urea ABC transporter ATP-binding protein UrtD [K11962]
  urtE (G8A07_21270): urea ABC transporter ATP-binding subunit UrtE [K11963]
  gsiB (G8A07_05495): glutathione ABC transporter substrate-binding protein GsiB [K13889]
  gsiC (G8A07_05500): glutathione ABC transporter permease GsiC [K13890]
  gsiD (G8A07_05505): glutathione ABC transporter permease GsiD [K13891]
  G8A07_05490: dipeptide ABC transporter ATP-binding protein [K13892]
  G8A07_00605: ABC transporter permease [K09696]
  G8A07_00610: ATP-binding cassette domain-containing protein [K09697; EC 7.2.2.4]
  G8A07_08770: lipoprotein-releasing ABC transporter permease subunit [K09808]
  G8A07_08775: ATP-binding cassette domain-containing protein [K09810; EC 7.6.2.-]
  G8A07_13630: ATP-binding cassette domain-containing protein [K09810; EC 7.6.2.-]
  lptF (G8A07_11540): LPS export ABC transporter permease LptF [K07091]
  lptG (G8A07_11535): LPS export ABC transporter permease LptG [K11720]
  lptB (G8A07_25875): LPS export ABC transporter ATP-binding protein [K06861; EC 7.5.2.5]
  G8A07_14455: ABC transporter permease subunit [K19341]
  G8A07_14460: ABC transporter ATP-binding protein [K19340]
  G8A07_10040: ABC transporter ATP-binding protein [K14698; EC 7.-.-.-]
  G8A07_10045: ABC transporter ATP-binding protein [K14699; EC 7.-.-.-]
  G8A07_12485: ATP-binding cassette domain-containing protein [K11085; EC 7.5.2.6]
  G8A07_21895: ATP-binding cassette domain-containing protein [K18889]
  G8A07_21900: ABC transporter ATP-binding protein [K18890]
  G8A07_03810: peptidase domain-containing ABC transporter [K13409]
  G8A07_22190: ABC transporter ATP-binding protein/permease [K24821]
  G8A07_02565: ABC transporter ATP-binding protein [K18893]
  G8A07_13045: type I secretion system permease/ATPase [K12541]
  macB (G8A07_07610): MacB family efflux pump subunit [K05685; EC 7.6.2.-]

Name of this pathway: ABC transporters - Roseateles sp. DAIF2
KEGG pathway kia02010
Class: Environmental Information Processing > Membrane transport

The ATP-binding cassette (ABC) transporters form one of the largest known protein families, and are widespread in bacteria, archaea, and eukaryotes. They couple ATP hydrolysis to active transport of a wide variety of substrates such as ions, sugars, lipids, sterols, peptides, proteins, and drugs. The structure of a prokaryotic ABC transporter usually consists of three components; typically two integral membrane proteins each having six transmembrane segments, two peripheral proteins that bind and hydrolyze ATP, and a periplasmic (or lipoprotein) substrate-binding protein. Many of the genes for the three components form operons as in fact observed in many bacterial and archaeal genomes. On the other hand, in a typical eukaryotic ABC transporter, the membrane spanning protein and the ATP-binding protein are fused, forming a multi-domain protein with the membrane-spanning domain (MSD) and the nucleotide-binding domain (NBD).
